KBase model GCF_001274535.1: Cysteine and methionine metabolism
Organism: Leptotrichia sp. oral taxon 212
10 reactions and 16 genes.
The model file names no subsystems; reactions are grouped by the subsystem or pathway that their identifiers have in BiGG, VMH, KEGG or MetaCyc, so a group may be only a fragment of its pathway.

- Acetyl-CoA + L-Serine → CoA + O-Acetyl-L-serine in the cytosol. acetyl-CoA:L-serine O-acetyltransferase (EC 2.3.1.30), encoded by AMK43_RS10615.
- H2S + O-Acetyl-L-serine → Acetate + L-Cysteine in the cytosol. O3-acetyl-L-serine:hydrogen-sulfide 2-amino-2-carboxyethyltransferase (EC 2.5.1.47, 2.5.1.65), encoded by AMK43_RS10620.
- H2O + L-Cysteine → NH3 + Pyruvate + H+ + H2S in the cytosol. L-Cysteine hydrogen-sulfide-lyase (deaminating; pyruvate-forming) (EC 4.1.99.1, 4.4.1.1, 4.4.1.28), encoded by AMK43_RS10355 or (AMK43_RS10005 and AMK43_RS07415 and AMK43_RS01105).
- H2O + 5-Methylthioadenosine ⇌ Adenine + 5-Methylthio-D-ribose in the cytosol. Methylthioadenosine methylthioribohydrolase (EC 3.2.2.16, 3.2.2.9), encoded by AMK43_RS03780.
- H2O + S-Adenosyl-homocysteine ⇌ Adenine + S-Ribosylhomocysteine in the cytosol. S-Adenosyl-L-homocysteine homocysteinylribohydrolase (EC 3.2.2.9), encoded by AMK43_RS03780.
- Homocysteine + 5-Methyltetrahydropteroyltri-L-glutamate ⇌ L-Methionine + Tetrahydropteroyltri-L-glutamate in the cytosol. 5-Methyltetrahydropteroyltri-L-glutamate:L-homocysteine S-methyltransferase (EC 2.1.1.14), encoded by AMK43_RS09260 and AMK43_RS09255 and AMK43_RS00655.
- H2O + ATP + L-Methionine → Phosphate + PPi + S-Adenosyl-L-methionine + H+ in the cytosol. ATP:L-methionine S-adenosyltransferase (EC 2.5.1.6), encoded by AMK43_RS06670.
- H2O + L-Methionine + trdox ⇌ L-Methionine S-oxide + trdrd in the cytosol. L-methionine:oxidized-thioredoxin S-oxidoreductase (EC 1.8.4.13, 1.8.4.14), encoded by AMK43_RS10015 and AMK43_RS10020.
- Homocysteine + 5-Methyltetrahydrofolate ⇌ L-Methionine + Tetrahydrofolate in the cytosol. 5-Methyltetrahydrofolate:L-homocysteine S-methyltransferase (EC 2.1.1.13), encoded by AMK43_RS02945 and AMK43_RS06310.
- Succinyl-CoA + L-Homoserine → CoA + O-Succinyl-L-homoserine in the cytosol. Succinyl-CoA:L-homoserine O-succinyltransferase (EC 2.3.1.46), encoded by AMK43_RS06940.

Genes: AMK43_RS10615, AMK43_RS03780, AMK43_RS10620, AMK43_RS09260, AMK43_RS09255, AMK43_RS00655, AMK43_RS10355, AMK43_RS10005, AMK43_RS07415, AMK43_RS01105, AMK43_RS06670, AMK43_RS10015, AMK43_RS10020, AMK43_RS02945, AMK43_RS06310, AMK43_RS06940